Organism: Rhodovulum steppense. Proteins placed by automatic annotation (unreviewed entries).

Member: lipid IVA 3-deoxy-D-manno-octulosonic acid transferase (EC 2.4.99.12). Genes: EV216_102129 (A0A4R1Z2G6), EV216_101138 (A0A4R1Z379)
  lipid IVA (E. coli) + CMP-3-deoxy-beta-D-manno-octulosonate = alpha-Kdo-(2->6)-lipid IVA (E. coli) + CMP + H(+) [RHEA:28066]

Pathway: LPS core biosynthesis (bacterial outer membrane biogenesis) in Rhodovulum steppense.
